Solute transport > primary active transport > ABC superfamily
Galdieria sulphuraria, MapMan bin assignment (Mercator4 X4, Ensembl Plants 39)

Identifier: 24.1.3
Parent bin: Solute transport > primary active transport
Child terms with annotated genes: Solute transport > primary active transport > ABC superfamily > ABC1 family (11); Solute transport > primary active transport > ABC superfamily > ABC2 family (12)

Solute transport > primary active transport > ABC superfamily > ABC1 family (11):
Gasu_14010, Gasu_06480, Gasu_29880, Gasu_50620, Gasu_39620, Gasu_60500, Gasu_45420, Gasu_05950, Gasu_41780, Gasu_18250, Gasu_29430

Solute transport > primary active transport > ABC superfamily > ABC2 family (12):
- Gasu_01810 (ABC-2 type transport system, ATP-binding protein)
- Gasu_08900 (ABC transporter, ATP-binding protein)
- Gasu_10370 (ABC transporter, ATP-binding protein)
- Gasu_12700 (ABC-2 type transport system, ATP-binding protein)
- Gasu_16000 (ABC transporter, ATP-binding protein)
- Gasu_29800 (ABC transporter, ATP-binding protein)
- Gasu_34860 (ABC transporter, ATP-binding protein)
- Gasu_36200 (ABC transporter, ATP-binding protein)
- Gasu_41970 (ABC transporter, ATP-binding protein)
- Gasu_48360 (ABC transporter, ATP-binding protein)
- Gasu_51260 (ABC-2 type transport system, ATP-binding protein)
- Gasu_60580 (ABC transporter, ATP-binding protein)
